A KEGG organism pathway
Organism: Corynebacterium jeddahense (Prokaryotes > Bacteria > Actinomycetota > Corynebacterium)
Projected from a reference pathway through KEGG orthologs, so not all of it need apply to this organism.
Only part of this genome's gene assignments is listed here.

## Reaction sequence 1
Step 1: UDP => dUDP. dUDP + Thioredoxin disulfide + H2O <=> Thioredoxin + UDP (R02018, EC 1.17.4.1). Catalysed by ribonucleoside-diphosphate reductase alpha chain: nrdE1 (CJEDD_05295), nrdE2 (CJEDD_09785); ribonucleoside-diphosphate reductase beta chain: nrdF1 (CJEDD_05290), nrdF2 (CJEDD_09775).
Step 2: dUDP <=> dUTP. ATP + dUDP <=> ADP + dUTP (R02331, EC 2.7.4.6). Catalysed by nucleoside-diphosphate kinase: ndk (CJEDD_09370).
Step 3: dUTP => dUMP. dUTP + H2O <=> dUMP + Diphosphate (R02100, EC 3.6.1.23). Catalysed by dUTP diphosphatase: dut (CJEDD_07315).
Step 4: dUMP => dTMP. dUMP + 5,10-Methylenetetrahydrofolate <=> Dihydrofolate + dTMP (R02101, EC 2.1.1.45). Catalysed by thymidylate synthase: thyA (CJEDD_03500).
Step 5: dTMP => dTDP. ATP + dTMP <=> ADP + dTDP (R02094, EC 2.7.4.9). Catalysed by dTMP kinase: tmk (CJEDD_02860).
Step 6: dTDP <=> dTTP. ATP + dTDP <=> ADP + dTTP (R02093, EC 2.7.4.6). Catalysed by nucleoside-diphosphate kinase: ndk.

## Reaction sequence 2
Step 1: ADP => dADP. dADP + Thioredoxin disulfide + H2O <=> Thioredoxin + ADP (R02017, EC 1.17.4.1). Catalysed by ribonucleoside-diphosphate reductase alpha chain: nrdE1, nrdE2; ribonucleoside-diphosphate reductase beta chain: nrdF1, nrdF2.
Step 2: dADP => dATP. ATP + dADP <=> ADP + dATP (R01137, EC 2.7.4.6). Catalysed by nucleoside-diphosphate kinase: ndk.
Step 3: New starting compound: GDP => dGDP. dGDP + Thioredoxin disulfide + H2O <=> GDP + Thioredoxin (R02019, EC 1.17.4.1). Catalysed by ribonucleoside-diphosphate reductase alpha chain: nrdE1, nrdE2; ribonucleoside-diphosphate reductase beta chain: nrdF1, nrdF2.
Step 4: dGDP => dGTP. ATP + dGDP <=> ADP + dGTP (R01857, EC 2.7.4.6). Catalysed by nucleoside-diphosphate kinase: ndk.
Step 5: New starting compound: CDP => dCDP. dCDP + Thioredoxin disulfide + H2O <=> Thioredoxin + CDP (R02024, EC 1.17.4.1). Catalysed by ribonucleoside-diphosphate reductase alpha chain: nrdE1, nrdE2; ribonucleoside-diphosphate reductase beta chain: nrdF1, nrdF2.
Step 6: dCDP <=> dCTP. ATP + dCDP <=> ADP + dCTP (R02326, EC 2.7.4.6). Catalysed by nucleoside-diphosphate kinase: ndk.
Step 7: New starting compound: UDP => dUDP. Reaction R02018 (nrdE1, nrdE2, nrdF1, nrdF2), as in step 1 of reaction sequence 1.
Step 8: dUDP <=> dUTP. Reaction R02331 (ndk), as in step 2 of reaction sequence 1.

## Reaction sequence 3 (genes listed for only part of it)
Step 1: UMP <=> UDP. ATP + UMP <=> ADP + UDP (R00158, EC 2.7.4.22). Catalysed by uridylate kinase: pyrH (CJEDD_07840).
Step 2: UDP <=> UTP. ATP + UDP <=> ADP + UTP (R00156, EC 2.7.4.6). Catalysed by nucleoside-diphosphate kinase: ndk.
Step 3: UTP => CTP. Reaction R00571 or R00573.
Step 4: CTP <=> CDP. ATP + CDP <=> ADP + CTP (R00570, EC 2.7.4.6). Catalysed by nucleoside-diphosphate kinase: ndk.

## Further reactions
  L-Glutamine => Carbamoyl phosphate. 2 ATP + L-Glutamine + HCO3- + H2O <=> 2 ADP + Orthophosphate + L-Glutamate + Carbamoyl phosphate (R00575, EC 6.3.5.5). Catalysed by carbamoyl-phosphate synthase large subunit: carB2 (CJEDD_06965); carbamoyl-phosphate synthase small subunit: carA (CJEDD_06970).
  Carbamoyl phosphate => N-Carbamoyl-L-aspartate. Carbamoyl phosphate + L-Aspartate <=> Orthophosphate + N-Carbamoyl-L-aspartate (R01397, EC 2.1.3.2). Catalysed by aspartate carbamoyltransferase catalytic subunit: pyrB (CJEDD_06980).
  N-Carbamoyl-L-aspartate <=> (S)-Dihydroorotate. (S)-Dihydroorotate + H2O <=> N-Carbamoyl-L-aspartate (R01993, EC 3.5.2.3). Catalysed by dihydroorotase: pyrC (CJEDD_06975).
  (S)-Dihydroorotate <=> Orotate. (S)-Dihydroorotate + Quinone <=> Orotate + Hydroquinone (R01868, EC 1.3.5.2). Catalysed by dihydroorotate dehydrogenase: pyrD1 (CJEDD_06610).
  Orotate + 5-Phospho-alpha-D-ribose 1-diphosphate <=> Orotidine 5'-phosphate. Orotidine 5'-phosphate + Diphosphate <=> Orotate + 5-Phospho-alpha-D-ribose 1-diphosphate (R01870, EC 2.4.2.10). Catalysed by orotate phosphoribosyltransferase: pyrE (CJEDD_10735).
  Uracil => UMP. UMP + Diphosphate <=> Uracil + 5-Phospho-alpha-D-ribose 1-diphosphate (R00966, EC 2.4.2.9). Catalysed by uracil phosphoribosyltransferase: upp (CJEDD_02660); pyrimidine operon attenuation protein / uracil phosphoribosyltransferase: pyrR (CJEDD_06985).
  UMP => Uridine. UMP + H2O <=> Uridine + Orthophosphate (R00963, EC 3.1.3.5). Catalysed by 5'-nucleotidase: yhcR1 (CJEDD_04650), yhcR2 (CJEDD_07125); 5'-nucleotidase: nagD (CJEDD_08685).
  Uridine => Uracil. Uridine + H2O <=> Uracil + D-Ribose (R01080, EC 3.2.2.3). Catalysed by inosine/uridine nucleosidase: rihB (CJEDD_08715).
  dUMP => dUDP. ATP + dUMP <=> ADP + dUDP (R02098, EC 2.7.4.9). Catalysed by dTMP kinase: tmk.
  dUMP => Deoxyuridine. dUMP + H2O <=> Deoxyuridine + Orthophosphate (R02102, EC 3.1.3.5). Catalysed by 5'-nucleotidase: yhcR1, yhcR2; 5'-nucleotidase: nagD.
  dTMP => Thymidine. dTMP + H2O <=> Thymidine + Orthophosphate (R01569, EC 3.1.3.5). Catalysed by 5'-nucleotidase: yhcR1, yhcR2; 5'-nucleotidase: nagD.
  dTTP => dTMP. dTTP + H2O <=> dTMP + Diphosphate (R11323, EC 3.6.1.-). Catalysed by nucleoside triphosphate pyrophosphatase: yceF (CJEDD_02740).
  UTP => UMP. UTP + H2O <=> UMP + Diphosphate (R00662, EC 3.6.1.-). Catalysed by nucleoside triphosphate pyrophosphatase: yceF.
  CTP => CMP. CTP + H2O <=> CMP + Diphosphate (R00515, EC 3.6.1.-). Catalysed by nucleoside triphosphate pyrophosphatase: yceF.
  CMP => Cytidine. CMP + H2O <=> Cytidine + Orthophosphate (R00511, EC 3.1.3.5). Catalysed by 5'-nucleotidase: yhcR1, yhcR2; 5'-nucleotidase: nagD.
  CMP <=> CDP. ATP + CMP <=> ADP + CDP (R00512, EC 2.7.4.25). Catalysed by CMP/dCMP kinase: cmk (CJEDD_06310).
  dCMP => Deoxycytidine. dCMP + H2O <=> Deoxycytidine + Orthophosphate (R01664, EC 3.1.3.5). Catalysed by 5'-nucleotidase: yhcR1, yhcR2; 5'-nucleotidase: nagD.
  dCMP <=> dCDP. ATP + dCMP <=> ADP + dCDP (R01665, EC 2.7.4.25). Catalysed by CMP/dCMP kinase: cmk.
  2'-Deoxy-5-hydroxymethylcytidine-5'-diphosphate => 2'-Deoxy-5-hydroxymethylcytidine-5'-triphosphate. 2'-Deoxy-5-hydroxymethylcytidine-5'-diphosphate + ATP <=> 2'-Deoxy-5-hydroxymethylcytidine-5'-triphosphate + ADP (R00139, EC 2.7.4.6). Catalysed by nucleoside-diphosphate kinase: ndk.
  dCTP => dUTP. dCTP + H2O <=> dUTP + Ammonia (R02325, EC 3.5.4.13). Catalysed by dCTP deaminase: dcd (CJEDD_10980).

The pathway described above: Pyrimidine metabolism - Corynebacterium jeddahense
KEGG pathway cjh00240
Class: Metabolism > Nucleotide metabolism

## Modules complete in this genome
  Deoxyribonucleotide biosynthesis, ADP/GDP/CDP/UDP => dATP/dGTP/dCTP/dUTP (M00053)
  Pyrimidine deoxyribonucleotide biosynthesis, UDP => dTTP (M00938)
